Multi-process regulation > phosphatidylinositol and inositol phosphate system > biosynthesis > phosphatidylinositol kinase activities > phosphatidylinositol 4-kinase activities > phosphatidylinositol 4-kinase (PI4K-gamma)
Davidia involucrata, MapMan bin assignment (PLAZA 5.0)

Identifier: 27.5.1.4.2.3
Parent bin: Multi-process regulation > phosphatidylinositol and inositol phosphate system > biosynthesis > phosphatidylinositol kinase activities > phosphatidylinositol 4-kinase activities

Genes assigned to this bin (9):
- Dinv04417
- Dinv15576
- Dinv17467
- Dinv29285
- Dinv32593
- Dinv34013
- Dinv34901
- Dinv37521
- Dinv38824
